UDP-alpha-D-xylose biosynthesis in Cellulophaga fucicola

Class: Nucleotide-sugar biosynthesis. Proteins placed by automatic annotation (unreviewed entries).

Other members. Genes: SAMN05660313_02506 (A0A1K1QAF4)
